Organism: Galbibacter orientalis DSM 19592. Proteins placed by automatic annotation (unreviewed entries).

Sub-pathway: sirohydrochlorin from precorrin-2
Step 1 of 1: precorrin-2 dehydrogenase (EC 1.3.1.76). Genes: JoomaDRAFT_1984 (I3C5T9)
  precorrin-2 + NAD(+) = sirohydrochlorin + NADH + 2 H(+) [RHEA:15613]

Pathway: siroheme biosynthesis (porphyrin-containing compound metabolism) in Galbibacter orientalis DSM 19592.
